One subsystem of Gemmobacter-aquarius (paromita98/RECONSTRUCTION-OF-GENOME-SCALE-METABOLIC-MODEL), a genome-scale metabolic model of Paragemmobacter aquarius: 3 reactions and 1 gene.

reaction | equation | compartment | EC | gene rule | PMID
ATP:D-mannose 6-phosphotransferase | ATP + D-Mannose -> H+ + ADP + D-mannose-6-phosphate | cytosol | 2.7.1.7 | - | -
D-mannose-6-phosphate aldose-ketose-isomerase | D-mannose-6-phosphate <-> D-fructose-6-phosphate | cytosol | 5.3.1.8 | NZ_CP028919_1_126646_128046 | -
D-mannose-6-phosphate aldose-ketose-isomerase | D-mannose-6-phosphate <-> 6-O-phosphonato-beta-D-fructofuranose | cytosol | 5.3.1.8 | NZ_CP028919_1_126646_128046 | -

Subsystem: PWY3O-1743